Glycine cleavage in Clostridium innocuum ATCC 14501

Genome GCF_012317185.1 (Erysipelotrichia); 1 of 5 orthologous groups present.

- Lpd, Dihydrolipoyl dehydrogenase (COG1249; EC 1.8.1.4): G4D54_RS05215 (WP_002607988.1, 642 aa), G4D54_RS06320 (WP_002608211.1, 448 aa), G4D54_RS07230 (WP_002608329.1, 661 aa), G4D54_RS10115 (WP_002608996.1, 664 aa), G4D54_RS18830 (WP_002605761.1, 648 aa)
Not found in this genome: GcvP1 (COG0403), GcvP2 (COG1003), GcvT (COG0404), GcvH (COG0509)
